One subsystem of EMBL GEMs Nonlabens marinus S1 08, a genome-scale metabolic model of Nonlabens marinus S1 08: 3 reactions and 2 genes.
The model file names no subsystems; reactions are grouped by the subsystem or pathway that their identifiers have in BiGG, VMH, KEGG or MetaCyc, so a group may be only a fragment of its pathway.

1. L-alanine dehydrogenase, EC 1.4.1.1
   L-Alanine + H2O + Nicotinamide adenine dinucleotide => H+ + Nicotinamide adenine dinucleotide - reduced + Ammonium + Pyruvate  (cytosol)
   Genes: WP_041496710.1

2. Ornithine transacetylase, EC 2.3.1.35
   N2-Acetyl-L-ornithine + L-Glutamate <=> N-Acetyl-L-glutamate + Ornithine  (cytosol)
   Genes: WP_041495574.1

3. Phenylacetate-CoA ligase (indoleacetate)
   ATP + Coenzyme A + Indole 3 acetate => AMP + Diphosphate + S-2-(indol-3-yl)acetyl-CoA  (cytosol)

Genes: WP_041496710.1, WP_041495574.1

Subsystem: Amino Acid Metabolism